Organism: Brassica rapa
Source: MapMan bin assignment (PLAZA 5.0)

Genes assigned to this bin (2):
- BraA03t13338Z
- BraA05t21700Z

MapMan bin: Protein homeostasis > ubiquitin-proteasome system > N-degron pathways > Pro/N-degron pathway > GID ubiquitination complex > deubiquitinase component (GID6/UBP14)
Identifier: 19.2.1.3.1.6
Parent bin: Protein homeostasis > ubiquitin-proteasome system > N-degron pathways > Pro/N-degron pathway > GID ubiquitination complex
